D-ribose degradation in Burkholderia latens

Class: Carbohydrate metabolism. Proteins placed by automatic annotation (unreviewed entries).

Sub-pathway: D-ribose 5-phosphate from beta-D-ribopyranose
Step 2 of 2: ribokinase (EC 2.7.1.15). Genes: rbsK (F7R21_31225, A0A6H9SIH0), rbsK (F7R21_06695, A0A6H9TT55)
  D-ribose + ATP = D-ribose 5-phosphate + ADP + H(+) [RHEA:13697]
